# Cell cycle organisation > germline development > gamete fusion > gamete fusion factor (DMP8-9)

Organism: Citrus clementina
Source: MapMan bin assignment (PLAZA 5.0)

Genes assigned to this bin (1):
- LOC18038041 (protein DMP9)

Identifier: 13.7.2.2
Parent bin: Cell cycle organisation > germline development > gamete fusion
